Folate transport and metabolism - Tachyglossus aculeatus (Australian echidna)
KEGG pathway tacu04981
Organism: Tachyglossus aculeatus (Australian echidna) (Eukaryotes > Animals > Mammals > Monotremata)
Derived from the reference map by orthology, which does not show that the pathway is active here.
Only part of this genome's gene assignments is listed here.
Class: Organismal Systems > Digestive system

Genes:
* DHFR (119944531): dihydrofolate reductase [K00287; EC 1.5.1.3]
* MTHFD1 (119944519): methylenetetrahydrofolate dehydrogenase (NADP+) / methenyltetrahydrofolate cyclohydrolase / formyltetrahydrofolate synthetase [K00288; EC 1.5.1.5, 3.5.4.9, 6.3.4.3]
* MTR (119940749): 5-methyltetrahydrofolate--homocysteine methyltransferase [K00548; EC 2.1.1.13]
* TYMS (119928270): thymidylate synthase [K00560; EC 2.1.1.45]
* SHMT2 (119933158): glycine hydroxymethyltransferase [K00600; EC 2.1.2.1]
* SHMT1 (119942761): glycine hydroxymethyltransferase [K00600; EC 2.1.2.1]
* FPGS (119926580): folylpolyglutamate synthase [K01930; EC 6.3.2.17]
* MTHFS (119946026): 5-formyltetrahydrofolate cyclo-ligase [K01934; EC 6.3.3.2]
* 119921217: solute carrier organic anion transporter family, member 1B [K05043]
* ABCC1 (119942020): ATP-binding cassette, subfamily C (CFTR/MRP), member 1 [K05665; EC 7.6.2.3]
* ABCC2 (119925570): ATP-binding cassette, subfamily C (CFTR/MRP), member 2 [K05666]
* ABCC3 (119937737): ATP-binding cassette, subfamily C (CFTR/MRP), member 3 [K05667]
* ABCC5 (119925952): ATP-binding cassette, subfamily C (CFTR/MRP), member 5 [K05668]
* ABCC4 (119939321): ATP-binding cassette, subfamily C (CFTR/MRP), member 4 [K05673]
* 119938305: ATP-binding cassette, subfamily G (WHITE), member 2 [K05681]
* ABCG2 (119947601): ATP-binding cassette, subfamily G (WHITE), member 2 [K05681]
* 119943675: solute carrier family 22 member 6-A-like [K08203]
* 119943357: MFS transporter, OCT family, solute carrier family 22 (organic anion transporter), member 8 [K08205]
* 119948729: folate receptor [K13649]
* SLCO2B1 (119947061): solute carrier organic anion transporter family, member 2B [K14352]
* 119941372: glutamate carboxypeptidase II (folate hydrolase 1) [K14592; EC 3.4.17.21]
* SLC19A1 (119930907): solute carrier family 19 (folate transporter), member 1 [K14609]
* SLC46A1 (119939079): MFS transporter, PCFT/HCP family, solute carrier family 46 (folate transporter), member 1 [K14613]
* MTHFR (119928296): methylenetetrahydrofolate reductase (NADPH) [K25004; EC 1.5.1.53]
